# Photosynthesis > photophosphorylation > cyclic electron flow > PGR5-PGRL1 complex > component PGRL1

Organism: Ceratophyllum demersum
Source: MapMan bin assignment (PLAZA 5.0)

Genes assigned to this bin (3):
- CDE04G2291
- CDE07G1293
- CDE07G1747

Identifier: 1.1.6.1.2
Parent bin: Photosynthesis > photophosphorylation > cyclic electron flow > PGR5-PGRL1 complex
